Organism: Thioclava pacifica DSM 10166. Proteins placed by automatic annotation (unreviewed entries).

Sub-pathway: 5-aminolevulinate from glycine
Step 1 of 1: 5-aminolevulinate synthase (EC 2.3.1.37). Genes: TP2_10870 (A0A074J7U3)
  succinyl-CoA + glycine + H(+) = 5-aminolevulinate + CO2 + CoA [RHEA:12921]

Sub-pathway: coproporphyrinogen-III from 5-aminolevulinate
Step 1 of 4: porphobilinogen synthase (EC 4.2.1.24). Genes: TP2_11060 (A0A074J8U4)
  2 5-aminolevulinate = porphobilinogen + 2 H2O + H(+) [RHEA:24064]
Step 2 of 4: hydroxymethylbilane synthase (EC 2.5.1.61). Genes: hemC (TP2_00305, A0A074JK77)
  4 porphobilinogen + H2O = hydroxymethylbilane + 4 NH4(+) [RHEA:13185]
Step 3 of 4: uroporphyrinogen-III synthase (EC 4.2.1.75). Genes: TP2_05265 (A0A074JYB1)
  hydroxymethylbilane = uroporphyrinogen III + H2O [RHEA:18965]
Step 4 of 4: uroporphyrinogen decarboxylase (EC 4.1.1.37). Genes: hemE (TP2_00300, A0A074K338)
  uroporphyrinogen III + 4 H(+) = coproporphyrinogen III + 4 CO2 [RHEA:19865]

Sub-pathway: protoporphyrinogen-IX from coproporphyrinogen-III (AdoMet route)
Step 1 of 1: coproporphyrinogen dehydrogenase (EC 1.3.98.3). Genes: TP2_00090 (A0A074JE69)
  coproporphyrinogen III + 2 S-adenosyl-L-methionine = protoporphyrinogen IX + 2 5'-deoxyadenosine + 2 L-methionine + 2 CO2 [RHEA:15425]

Sub-pathway: protoporphyrin-IX from protoporphyrinogen-IX
Step 1 of 1. Genes: TP2_05405 (A0A074JCU9)
  protoporphyrinogen IX + 3 A = protoporphyrin IX + 3 AH2 [RHEA:62000]

Pathway: protoporphyrin-IX biosynthesis (porphyrin-containing compound metabolism) in Thioclava pacifica DSM 10166.
